L-glutamate biosynthesis via GLT pathway in Smittium megazygosporum

Class: Amino-acid biosynthesis. Proteins placed by automatic annotation (unreviewed entries).

Sub-pathway: L-glutamate from 2-oxoglutarate and L-glutamine (NAD(+) route)
Step 1 of 1: glutamate synthase (NADH) (EC 1.4.1.14). Genes: BB560_003349 (A0A2T9ZC79)
  2 L-glutamate + NAD(+) = L-glutamine + 2-oxoglutarate + NADH + H(+) [RHEA:13753]
